One subsystem of AGORA2 Kytococcus sedentarius 1083 KSED, a genome-scale metabolic model of Kytococcus sedentarius 1083 KSED, version 2.01: 35 reactions and 16 genes.
Reactions are grouped by the subsystem they have in other AGORA2 strains.

- N-Acetyl-beta-D-mannosaminyl-1,4-N-acetyl-D- glucosaminyldiphosphoundecaprenol + 45 CDPglycerol <-> 45 CMP + 45 H+ + Prenol-45n teichoic acid in the cytoplasm. CDP-glycerol polyglycerophosphate glycerophosphotransferase, no gene assigned.
- 45 D-alanine + 45 ATP + Prenol-45n teichoic acid -> 45 AMP + 45 H2O + 45 Diphosphate + Prenol-45n teichoic acid-alanine substituted in the cytoplasm. D-alanine-polyphosphoribitol ligase, no gene assigned.
- Peptidoglycan polymer (n-1 subunits) + Prenol-45n teichoic acid-alanine substituted <-> glycerol teichoic acid (n=45), linked, D-ala substituted + Undecaprenyl phosphate in the cytoplasm. Teichoic acid D-alanine substituted export, encoded by Kytococcus_sedentarius_1083_KSED__.RAST.CDS.1180 and unknown gene.
- UDP-N-acetyl-alpha-D-glucosamine(2-) + Undecaprenyl phosphate -> UMP + Undecaprenyl diphospho N-acetyl-glucosamine in the cytoplasm. UDP-N-acetylglucosamine:undecaprenylphosphate N-acetylglucosamine -1-phosphate transferase (EC 2.7.8.33), encoded by Kytococcus_sedentarius_1083_KSED__.RAST.CDS.665.
- H2O + 30 UDP-N-acetyl-D-galactosamine(2-) + 30 UDPglucose <-> minor teichoic acid (acetylgalactosamine glucose phosphate, n=30) + 30 UDP + 30 UMP in the cytoplasm. Minor teichoic acid synthesis (n=30), no gene assigned.
- UDP-N-acetylmuramoyl-L-alanyl-gamma-D-glutamyl-L-lysyl-D-alanyl-D-alanine + Undecaprenyl phosphate -> Undecaprenyl-diphospho-N-acetylmuramoyl-L-alanyl-gamma-D-glutamyl-L-lysyl-D-alanyl-D-alanine + UMP in the cytoplasm. phospho-N-acetylmuramoyl-pentapeptide-transferase (gamma-glutamate) (EC 2.7.8.13), encoded by Kytococcus_sedentarius_1083_KSED__.RAST.CDS.148.
- Undecaprenyl-diphospho-N-acetylmuramoyl-L-alanyl-gamma-D-glutamyl-L-lysyl-D-alanyl-D-alanine + UDP-N-acetyl-alpha-D-glucosamine(2-) -> H+ + Undecaprenyl-diphospho-N-acetylmuramoyl-(N-acetylglucosamine)-L-alanyl-gamma-D-glutamyl-L-lysyl-D-alanyl-D-alanine + UDP in the cytoplasm. UDP-N-acetylglucosamine-N-acetylmuramyl-(pentapeptide)pyrophosphoryl-undecaprenol N-acetylglucosamine transferase (EC 2.4.1.227), encoded by Kytococcus_sedentarius_1083_KSED__.RAST.CDS.145.
- ATP + Ammonium + Undecaprenyl-diphospho-N-acetylmuramoyl-(N-acetylglucosamine)-L-alanyl-gamma-D-glutamyl-L-lysyl-D-alanyl-D-alanine -> ADP + H+ + phosphate + Undecaprenyl-diphospho-N-acetylmuramoyl-(N-acetylglucosamine)-L-alanyl-D-isoglutaminyl-L-lysyl-D-alanyl-D-alanine in the cytoplasm. glutamine synthetase (uaaGgla) (EC 6.3.1.2), encoded by Kytococcus_sedentarius_1083_KSED__.RAST.CDS.776 or Kytococcus_sedentarius_1083_KSED__.RAST.CDS.520 or Kytococcus_sedentarius_1083_KSED__.RAST.CDS.581.
- Undecaprenyl phosphate + UDP-N-acetylmuramoyl-L-alanyl-D-glutamyl-meso-2,6-diaminopimeloyl-D-alanyl-D-alanine -> Undecaprenyl-diphospho-N-acetylmuramoyl-L-alanyl-D-glutamyl-meso-2,6-diaminopimeloyl-D-alanyl-D-alanine + UMP in the cytoplasm. phospho-N-acetylmuramoyl-pentapeptide-transferase (meso-2,6-diaminopimelate) (EC 2.7.8.13), encoded by Kytococcus_sedentarius_1083_KSED__.RAST.CDS.148.
- UDP-N-acetyl-alpha-D-glucosamine(2-) + Undecaprenyl-diphospho-N-acetylmuramoyl-L-alanyl-D-glutamyl-meso-2,6-diaminopimeloyl-D-alanyl-D-alanine -> H+ + Undecaprenyl-diphospho-N-acetylmuramoyl-(N-acetylglucosamine)-L-ala-D-glu-meso-2,6-diaminopimeloyl-D-ala-D-ala + UDP in the cytoplasm. UDP-N-acetylglucosamine-N-acetylmuramyl-(pentapeptide)pyrophosphoryl-undecaprenol N-acetylglucosamine transferase (EC 2.4.1.227), encoded by Kytococcus_sedentarius_1083_KSED__.RAST.CDS.145.
- ATP + Ammonium + Undecaprenyl-diphospho-N-acetylmuramoyl-(N-acetylglucosamine)-L-ala-D-glu-meso-2,6-diaminopimeloyl-D-ala-D-ala -> ADP + H+ + phosphate + Undecaprenyl-diphospho-N-acetylmuramoyl-(N-acetylglucosamine)-L-alanyl-D-glutaminyl-meso-2,6-diaminopimeloyl-D-alanyl-D-alanine in the cytoplasm. glutamine synthetase (uaagmda) (EC 6.3.1.2), encoded by Kytococcus_sedentarius_1083_KSED__.RAST.CDS.776 or Kytococcus_sedentarius_1083_KSED__.RAST.CDS.520 or Kytococcus_sedentarius_1083_KSED__.RAST.CDS.581.
- Peptidoglycan polymer (n-1 subunits) + H+ + Undecaprenyl-diphospho-N-acetylmuramoyl-(N-acetylglucosamine)-L-ala-D-glu-meso-2,6-diaminopimeloyl-D-ala-D-ala -> Peptidoglycan polymer (n subunits) + CO2 + Undecaprenyl diphosphate in the cytoplasm. Peptidoglycan subunit synthesis, encoded by Kytococcus_sedentarius_1083_KSED__.RAST.CDS.1968 or Kytococcus_sedentarius_1083_KSED__.RAST.CDS.346.
- H2O + Undecaprenyl diphosphate -> H+ + phosphate + Undecaprenyl phosphate in the cytoplasm. undecaprenyl-diphosphatase (EC 3.6.1.27), no gene assigned.
- Peptidoglycan polymer (n-1 subunits) + Prenol-45n teichoic acid-glucose substituted <-> glycerol teichoic acid (n=45), linked, glucose substituted + Undecaprenyl phosphate in the cytoplasm. Teichoic acid glucose substituted export, encoded by Kytococcus_sedentarius_1083_KSED__.RAST.CDS.1180 and unknown gene.
- Peptidoglycan polymer (n-1 subunits) + Prenol-45n teichoic acid <-> glycerol teichoic acid (n=45), linked, unsubstituted + Undecaprenyl phosphate in the cytoplasm. Teichoic acid unsubstituted export, encoded by unknown gene and Kytococcus_sedentarius_1083_KSED__.RAST.CDS.1180.
- Prenol-45n teichoic acid + 45 UDPglucose <-> 45 H+ + Prenol-45n teichoic acid-glucose substituted + 45 UDP in the cytoplasm. Polyglycerol-phosphate alpha-glucosyltransferase, no gene assigned.
- Acetyl-CoA + D-Glucosamine 1-phosphate -> N-Acetyl-D-glucosamine 1-phosphate + CoA + H+ in the cytoplasm. glucosamine-1-phosphate N-acetyltransferase (EC 2.3.1.157), encoded by Kytococcus_sedentarius_1083_KSED__.RAST.CDS.1289 and Kytococcus_sedentarius_1083_KSED__.RAST.CDS.1289.
- ATP + Ammonium + Undecaprenyl-diphospho-N-acetylmuramoyl-(N-acetylglucosamine)-L-alanyl-D-glutamyl-L-lysyl-D-alanyl-D-alanine -> ADP + H+ + phosphate + Undecaprenyl-diphospho-N-acetylmuramoyl-(N-acetylglucosamine)-L-alanyl-D-glutaminyl-L-lysyl-D-alanyl-D-alanine in the cytoplasm. glutamine synthetase (uaaAgld) (EC 6.3.1.2), encoded by Kytococcus_sedentarius_1083_KSED__.RAST.CDS.776 or Kytococcus_sedentarius_1083_KSED__.RAST.CDS.520 or Kytococcus_sedentarius_1083_KSED__.RAST.CDS.581.
- D-Glucosamine 1-phosphate <-> D-Glucosamine 6-phosphate in the cytoplasm. phosphoglucosamine mutase (EC 5.4.2.10), encoded by Kytococcus_sedentarius_1083_KSED__.RAST.CDS.1488.
- dTDP-4-dehydro-6-deoxy-alpha-D-glucose(2-) -> dTDP-4-dehydro-6-deoxy-L-mannose(2-) in the cytoplasm. DTDP-4-Dehydrorhamnose 3, 5-Epimerase (EC 5.1.3.13), encoded by Kytococcus_sedentarius_1083_KSED__.RAST.CDS.12.
- Myristoyllipoteichoic acid (n=24), linked, unsubstituted + 24 UDP-N-acetyl-alpha-D-glucosamine(2-) <-> 24 H+ + Myristoyllipoteichoic acid (n=24), linked, N-acetyl-D-glucosamine + 24 UDP in the cytoplasm. myristoyl-lipoteichoic acid synthesis (n=24), linked, N-acetylglucosamine substituted (EC 2.7.8.-), encoded by Kytococcus_sedentarius_1083_KSED__.RAST.CDS.665.
- Palmitoyllipoteichoic acid (n=24), linked, unsubstituted + 24 UDP-N-acetyl-alpha-D-glucosamine(2-) <-> 24 H+ + Palmitoyllipoteichoic acid (n=24), linked, N-acetyl-D-glucosamine + 24 UDP in the cytoplasm. palmitoyl-lipoteichoic acid synthesis (n=24), linked, N-acetylglucosamine substituted (EC 2.7.8.-), encoded by Kytococcus_sedentarius_1083_KSED__.RAST.CDS.665.
- Stearoyllipoteichoic acid (n=24), linked, unsubstituted + 24 UDP-N-acetyl-alpha-D-glucosamine(2-) <-> 24 H+ + Stearoyllipoteichoic acid (n=24), linked, N-acetyl-D-glucosamine + 24 UDP in the cytoplasm. stearoyl-lipoteichoic acid synthesis (n=24), linked, N-acetylglucosamine substituted (EC 2.7.8.-), encoded by Kytococcus_sedentarius_1083_KSED__.RAST.CDS.665.
- Anteisopentadecanoyllipoteichoic acid (n=24), linked, unsubstituted + 24 UDP-N-acetyl-alpha-D-glucosamine(2-) <-> Anteisopentadecanoyllipoteichoic acid (n=24), linked, N-acetyl-D-glucosamine + 24 H+ + 24 UDP in the cytoplasm. anteisopentadecanoyl-lipoteichoic acid synthesis (n=24), linked, N-acetylglucosamine substituted (EC 2.7.8.-), encoded by Kytococcus_sedentarius_1083_KSED__.RAST.CDS.665.
- Anteisoheptadecanoyllipoteichoic acid (n=24), linked, unsubstituted + 24 UDP-N-acetyl-alpha-D-glucosamine(2-) <-> Anteisoheptadecanoyllipoteichoic acid (n=24), linked, N-acetyl-D-glucosamine + 24 H+ + 24 UDP in the cytoplasm. anteisoheptadecanoyl-lipoteichoic acid synthesis (n=24), linked, N-acetylglucosamine substituted (EC 2.7.8.-), encoded by Kytococcus_sedentarius_1083_KSED__.RAST.CDS.665.
- Isotetradecanoyllipoteichoic acid (n=24), linked, unsubstituted + 24 UDP-N-acetyl-alpha-D-glucosamine(2-) <-> 24 H+ + Isotetradecanoyllipoteichoic acid (n=24), linked, N-acetyl-D-glucosamine + 24 UDP in the cytoplasm. isotetradecanoyl-lipoteichoic acid synthesis (n=24), linked, N-acetylglucosamine substituted (EC 2.7.8.-), encoded by Kytococcus_sedentarius_1083_KSED__.RAST.CDS.665.
- Isopentadecanoyllipoteichoic acid (n=24), linked, unsubstituted + 24 UDP-N-acetyl-alpha-D-glucosamine(2-) <-> 24 H+ + Isopentadecanoyllipoteichoic acid (n=24), linked, N-acetyl-D-glucosamine + 24 UDP in the cytoplasm. isopentadecanoyl-lipoteichoic acid synthesis (n=24), linked, N-acetylglucosamine substituted (EC 2.7.8.-), encoded by Kytococcus_sedentarius_1083_KSED__.RAST.CDS.665.
- Isohexadecanoyllipoteichoic acid (n=24), linked, unsubstituted + 24 UDP-N-acetyl-alpha-D-glucosamine(2-) <-> 24 H+ + Isohexadecanoyllipoteichoic acid (n=24), linked, N-acetyl-D-glucosamine + 24 UDP in the cytoplasm. isohexadecanoyl-lipoteichoic acid synthesis (n=24), linked, N-acetylglucosamine substituted (EC 2.7.8.-), encoded by Kytococcus_sedentarius_1083_KSED__.RAST.CDS.665.
- Isoheptadecanoyllipoteichoic acid (n=24), linked, unsubstituted + 24 UDP-N-acetyl-alpha-D-glucosamine(2-) <-> 24 H+ + Isoheptadecanoyllipoteichoic acid (n=24), linked, N-acetyl-D-glucosamine + 24 UDP in the cytoplasm. isoheptadecanoyl-lipoteichoic acid synthesis (n=24), linked, N-acetylglucosamine substituted (EC 2.7.8.-), encoded by Kytococcus_sedentarius_1083_KSED__.RAST.CDS.665.
- H+ + NADPH + UDP-N-acetyl-3-O-(1-carboxyvinyl)-D-glucosamine -> NADP+ + UDP-N-acetylmuramate in the cytoplasm. UDP-N-acetylenolpyruvoylglucosamine reductase (EC 1.1.1.158), encoded by Kytococcus_sedentarius_1083_KSED__.RAST.CDS.192.
- L-alanine + ATP + UDP-N-acetylmuramate -> ADP + H+ + phosphate + UDP-N-acetylmuramoyl-L-alanine in the cytoplasm. UDP-N-acetylmuramoyl-L-alanine synthetase (EC 6.3.2.8), encoded by Kytococcus_sedentarius_1083_KSED__.RAST.CDS.144.
- ATP + D-Glutamate + UDP-N-acetylmuramoyl-L-alanine -> ADP + H+ + phosphate + UDP-N-acetylmuramoyl-L-alanyl-D-glutamate in the cytoplasm. UDP-N-acetylmuramoyl-L-alanyl-D-glutamate synthetase (EC 6.3.2.9), encoded by Kytococcus_sedentarius_1083_KSED__.RAST.CDS.147.
- meso-2,6-Diaminoheptanedioate + ATP + UDP-N-acetylmuramoyl-L-alanyl-D-glutamate -> ADP + H+ + phosphate + UDP-N-acetylmuramoyl-L-alanyl-D-gamma-glutamyl-meso-2,6-diaminopimelate in the cytoplasm. UDP-N-acetylmuramoyl-L-alanyl-D-glutamyl-meso-2,6-diaminopimelate synthetase (EC 6.3.2.13), encoded by Kytococcus_sedentarius_1083_KSED__.RAST.CDS.494.
- D-Alanyl-D-alanine + ATP + UDP-N-acetylmuramoyl-L-alanyl-D-gamma-glutamyl-meso-2,6-diaminopimelate -> ADP + H+ + phosphate + UDP-N-acetylmuramoyl-L-alanyl-D-glutamyl-meso-2,6-diaminopimeloyl-D-alanyl-D-alanine in the cytoplasm. UDP-N-acetylmuramoyl-L-alanyl-D-glutamyl-meso-2,6-diaminopimeloyl-D-alanyl-D-alanine synthetase (EC 6.3.2.15), no gene assigned.
- Farnesyl diphosphate + 8 Isopentenyl diphosphate -> 8 Diphosphate + Undecaprenyl diphosphate in the cytoplasm. Undecaprenyl diphosphate synthase (EC 2.5.1.31), no gene assigned.

Subsystem: Cell wall biosynthesis